# Pyruvate metabolism - Waddlia chondrophila
KEGG pathway wch00620
Organism: Waddlia chondrophila (Prokaryotes > Bacteria > Chlamydiota > Waddlia)
Projected from a reference pathway through KEGG orthologs, so not all of it need apply to this organism.
Class: Metabolism > Carbohydrate metabolism

Pyruvate oxidation, pyruvate => acetyl-CoA (module M00307, complete in this genome):
1. Pyruvate + Thiamin diphosphate => 2-(alpha-Hydroxyethyl)thiamine diphosphate. Pyruvate + Thiamin diphosphate <=> 2-(alpha-Hydroxyethyl)thiamine diphosphate + CO2 (R00014, EC 1.2.4.1). Catalysed by pyruvate dehydrogenase E1 component subunit alpha: pdhA1 (wcw_0464), pdhA2 (wcw_1203); pyruvate dehydrogenase E1 component subunit beta: pdhB1 (wcw_0465), pdhB2 (wcw_1202).
2. 2-(alpha-Hydroxyethyl)thiamine diphosphate + Enzyme N6-(lipoyl)lysine <=> [Dihydrolipoyllysine-residue acetyltransferase] S-acetyldihydrolipoyllysine + Thiamin diphosphate (R03270, EC 1.2.4.1). Catalysed by pyruvate dehydrogenase E1 component subunit alpha: pdhA1, pdhA2; pyruvate dehydrogenase E1 component subunit beta: pdhB1, pdhB2.
3. [Dihydrolipoyllysine-residue acetyltransferase] S-acetyldihydrolipoyllysine <=> Acetyl-CoA + Enzyme N6-(dihydrolipoyl)lysine. Acetyl-CoA + Enzyme N6-(dihydrolipoyl)lysine <=> CoA + [Dihydrolipoyllysine-residue acetyltransferase] S-acetyldihydrolipoyllysine (R02569, EC 2.3.1.12). Catalysed by pyruvate dehydrogenase E2 component (dihydrolipoyllysine-residue acetyltransferase): pdhC1 (wcw_0466), pdhC2 (wcw_1201).
* Alternative to steps 1-3: Pyruvate => Acetyl-CoA. Pyruvate + CoA + NAD+ <=> Acetyl-CoA + CO2 + NADH + H+ (R00209, EC 1.2.1.104). Catalysed by pyruvate dehydrogenase E1 component subunit alpha: pdhA1, pdhA2; pyruvate dehydrogenase E1 component subunit beta: pdhB1, pdhB2; dihydrolipoyl dehydrogenase: lpdA1 (wcw_0100), lpdA2 (wcw_0999); pyruvate dehydrogenase E2 component (dihydrolipoyllysine-residue acetyltransferase): pdhC1, pdhC2.
4. Enzyme N6-(dihydrolipoyl)lysine <=> Enzyme N6-(lipoyl)lysine. Enzyme N6-(dihydrolipoyl)lysine + NAD+ <=> Enzyme N6-(lipoyl)lysine + NADH + H+ (R07618, EC 1.8.1.4). Catalysed by dihydrolipoyl dehydrogenase: lpdA1, lpdA2.

Further reactions:
* Acetyl-CoA <=> Acetyl phosphate. Acetyl-CoA + Orthophosphate <=> CoA + Acetyl phosphate (R00230, EC 2.3.1.8). Catalysed by phosphate acetyltransferase: wcw_0926.
* Oxaloacetate <=> (S)-Malate. (S)-Malate + NAD+ <=> Oxaloacetate + NADH + H+ (R00342, EC 1.1.1.37). Catalysed by malate dehydrogenase: mdh (wcw_1241).
* Phosphoenolpyruvate => Pyruvate. ATP + Pyruvate <=> ADP + Phosphoenolpyruvate (R00200, EC 2.7.1.40). Catalysed by pyruvate kinase: pyk (wcw_1283).
* Acetyl phosphate => Acetate. Acetyl phosphate + H2O <=> Acetate + Orthophosphate (R00317, EC 3.6.1.7). Catalysed by acylphosphatase: wcw_1971.
* Acetate <=> Acetyl adenylate. ATP + Acetate <=> Diphosphate + Acetyl adenylate (R00316, EC 6.2.1.1). Catalysed by acetyl-CoA synthetase: acs (wcw_1064).
* Acetyl adenylate <=> Acetyl-CoA. Acetyl adenylate + CoA <=> AMP + Acetyl-CoA (R00236, EC 6.2.1.1). Catalysed by acetyl-CoA synthetase: acs.
* Acetyl-CoA => Acetoacetyl-CoA. 2 Acetyl-CoA <=> CoA + Acetoacetyl-CoA (R00238, EC 2.3.1.9). Catalysed by acetyl-CoA C-acetyltransferase: wcw_1471.
* Acetyl-CoA => (S)-Malate. (S)-Malate + CoA <=> Acetyl-CoA + H2O + Glyoxylate (R00472, EC 2.3.3.9). Catalysed by malate synthase: aceB (wcw_0718).
* Acetyl-CoA => Malonyl-CoA. ATP + Acetyl-CoA + HCO3- <=> ADP + Orthophosphate + Malonyl-CoA (R00742, EC 6.4.1.2). Catalysed by acetyl-CoA carboxylase, biotin carboxylase subunit: accC (wcw_0869); acetyl-CoA carboxylase carboxyl transferase subunit alpha: accA (wcw_1331); acetyl-CoA carboxylase carboxyl transferase subunit beta: accD (wcw_0248); acetyl-CoA carboxylase biotin carboxyl carrier protein: accB (wcw_0868).
* Phosphoenolpyruvate => Pyruvate. Nucleoside triphosphate + Pyruvate <=> NDP + Phosphoenolpyruvate (R02320, EC 2.7.1.40). Catalysed by pyruvate kinase: pyk.
* Oxaloacetate <=> Phosphoenolpyruvate. GTP + Oxaloacetate <=> GDP + Phosphoenolpyruvate + CO2 (R00431, EC 4.1.1.32). Catalysed by phosphoenolpyruvate carboxykinase (GTP): pck (wcw_1593).
* Oxaloacetate <=> Phosphoenolpyruvate. ITP + Oxaloacetate <=> IDP + Phosphoenolpyruvate + CO2 (R00726, EC 4.1.1.32). Catalysed by phosphoenolpyruvate carboxykinase (GTP): pck.
* (S)-Malate <=> Fumarate. (S)-Malate <=> Fumarate + H2O (R01082, EC 4.2.1.2). Catalysed by fumarate hydratase, class II: fumC (wcw_0610).
* Ethanol <=> Acetaldehyde. Ethanol + NADP+ <=> Acetaldehyde + NADPH + H+ (R00746, EC 1.1.1.2). Catalysed by alcohol dehydrogenase (NADP+): adhC (wcw_0514).
* (R)-S-Lactoylglutathione => (R)-Lactate. (R)-S-Lactoylglutathione + H2O <=> Glutathione + (R)-Lactate (R01736, EC 3.1.2.6). Catalysed by hydroxyacylglutathione hydrolase: wcw_1764, wcw_1859.

Compounds on the reference map, across all species:
Pyruvate; Acetyl-CoA; Acetate; Oxaloacetate; Succinate; Formate; Thiamin diphosphate; Phosphoenolpyruvate; Malonyl-CoA; Acetaldehyde; Fumarate; (S)-Malate; (S)-Lactate; Acetyl phosphate; (R)-Lactate; Acetoacetyl-CoA; (S)-Lactaldehyde; Ethanol; Methylglyoxal; (R)-Lactaldehyde; (R)-2-Hydroxybutane-1,2,4-tricarboxylate; (R)-2-Ethylmalate; alpha-Isopropylmalate; Acetylenedicarboxylate; (R)-S-Lactoylglutathione; 2-Hydroxyethylenedicarboxylate; 2-(alpha-Hydroxyethyl)thiamine diphosphate; Acetyl adenylate; 2-Propylmalate; Enzyme N6-(lipoyl)lysine; Enzyme N6-(dihydrolipoyl)lysine; [Dihydrolipoyllysine-residue acetyltransferase] S-acetyldihydrolipoyllysine

Modules complete in this genome:
* Pyruvate oxidation, pyruvate => acetyl-CoA (M00307)

Related pathways:
* Glycolysis / Gluconeogenesis; Citrate cycle (TCA cycle); Fatty acid biosynthesis; Alanine, aspartate and glutamate metabolism; Glycine, serine and threonine metabolism; Valine, leucine and isoleucine biosynthesis; Lysine biosynthesis; Glyoxylate and dicarboxylate metabolism; Propanoate metabolism; Butanoate metabolism; Nicotinate and nicotinamide metabolism
